One subsystem of EMBL GEMs Kushneria avicenniae DSM 23439, a genome-scale metabolic model of Kushneria avicenniae DSM 23439: 3 reactions and 2 genes.
The model file names no subsystems; reactions are grouped by the subsystem or pathway that their identifiers have in BiGG, VMH, KEGG or MetaCyc, so a group may be only a fragment of its pathway.

1. Dihydroneopterin aldolase
   Dihydroneopterin -> Glycolaldehyde + 2 Amino 4 hydroxy 6 hydroxymethyl 7 8 dihydropteridine  (cytosol)

2. Dihydropteroate synthase
   4-Aminobenzoate + 2 Amino 4 hydroxy 6 hydroxymethyl 7 8 dihydropteridine -> Dihydropteroate + H2O  (cytosol)
   Genes: WP_090136151.1

3. PABB, EC 2.6.1.85
   Chorismate + Ammonium -> 4-amino-4-deoxychorismate + H2O  (cytosol)
   Genes: WP_090131919.1

Subsystem: Folate biosynthesis